Glyoxylate cycle in Agrobacterium tumefaciens

Class: Carbohydrate metabolism. Proteins placed by automatic annotation (unreviewed entries).

Sub-pathway: (S)-malate from isocitrate
Step 2 of 2: malate synthase (EC 2.3.3.9). Genes: glcB (RU07_19015, A0A0D0KJ93)
  glyoxylate + acetyl-CoA + H2O = (S)-malate + CoA + H(+) [RHEA:18181]
